ATG2A
Organism: Homo sapiens
Evidence: text mining, prediction, high-throughput screens or automatic expansion of pathway diagrams; not curated as such by hand
Identifier: Q2TAZ0
Protein name: Autophagy-related protein 2 homolog A

Text-mined or predicted regulation:
E2F4 (Transcription factor E2F4) regulates transcription of ATG2A [HTRIdb, PAZAR, DoRothEA confidence D; PMID 17531812]
Transcription factors without a cited paper, each regulates transcription of ATG2A: CEBPA, CTCF, EGR1, ETS1, FOS, FOXA1, HNF4A, TFAP2C [PAZAR, DoRothEA confidence D]; MXI1 [ENCODE-proximal]